Murein Biosynthesis in Polaribacter haliotis RA4 7
Subsystem of EMBL GEMs Polaribacter haliotis RA4 7, a genome-scale metabolic model of Polaribacter haliotis RA4 7. It holds 10 reactions and 4 genes.
The model file names no subsystems; reactions are grouped by the subsystem or pathway that their identifiers have in BiGG, VMH, KEGG or MetaCyc, so a group may be only a fragment of its pathway.

1. N-Acetylneuraminate pyruvate-lyase (ACNPLYS), EC 2.5.1.56
   N-Acetyl-D-mannosamine + H2O + Phosphoenolpyruvate -> N-Acetylneuraminate + Phosphate  (cytosol)
   Genes: WP_088353258.1

2. Murein D,D-carboxypeptidase (murein5p3p) (periplasm) (MDDCP5pp), EC 3.4.16.4
   H2O + Two linked disacharide pentapeptide and tripeptide murein units (uncrosslinked, middle of chain) -> D-Alanine + Two linked disacharide tetrapeptide and tripeptide murein units (uncrosslinked, middle of chain)  (periplasm)

3. Murein polymerizing transglycosylase (MPTG)
   2 Undecaprenyl-diphospho-N-acetylmuramoyl-(N-acetylglucosamine)-L-ala-D-glu-meso-2,6-diaminopimeloyl-D-ala-D-ala [cytosol] -> 2 H+ [cytosol] + 2 Undecaprenyl diphosphate [cytosol] + Two linked disacharide pentapeptide murein units (uncrosslinked, middle of chain) [periplasm]
   Genes: WP_088352721.1 or WP_088354528.1

4. Murein crosslinking transpeptidase 1A:(A2pm->D-ala) (periplasm) (MCTP1App)
   Two linked disacharide pentapeptide murein units (uncrosslinked, middle of chain) -> D-Alanine + Two disacharide linked murein units, pentapeptide crosslinked tetrapeptide (A2pm->D-ala) (middle of chain)  (periplasm)
   Genes: WP_088352721.1 or WP_088354877.1

5. Murein D,D-carboxypeptidase (murein5px4p) (periplasm) (MDDCP1pp), EC 3.4.16.4
   H2O + Two disacharide linked murein units, pentapeptide crosslinked tetrapeptide (A2pm->D-ala) (middle of chain) -> D-Alanine + Two disacharide linked murein units, tetrapeptide corsslinked tetrapeptide (A2pm->D-ala) (middle of chain)  (periplasm)

6. Murein crosslinking transpeptidase 1B:(A2pm->A2pm) (periplasm) (MCTP1Bpp)
   Two linked disacharide pentapeptide murein units (uncrosslinked, middle of chain) -> D-Alanyl-D-alanine + Two disacharide linked murein units, pentapeptide corsslinked tripeptide (A2pm->A2pm) (middle of chain)  (periplasm)
   Genes: WP_088352721.1 or WP_088354877.1

7. Murein L,D-carboxypeptidase (murein5px3p) (periplasm) (MLDCP3App), EC 3.4.17.13
   H2O + Two disacharide linked murein units, pentapeptide corsslinked tripeptide (A2pm->A2pm) (middle of chain) -> D-Alanyl-D-alanine + Two disacharide linked murein units, tripeptide crosslinked tripeptide (A2pm->A2pm) (middle of chain)  (periplasm)

8. Murein polymerizing transglycosylase 2 (three linked units) (MPTG2)
   Undecaprenyl-diphospho-N-acetylmuramoyl-(N-acetylglucosamine)-L-ala-D-glu-meso-2,6-diaminopimeloyl-D-ala-D-ala [cytosol] + Two linked disacharide pentapeptide murein units (uncrosslinked, middle of chain) [periplasm] -> H+ [cytosol] + Undecaprenyl diphosphate [cytosol] + Three linked disacharide pentapeptide murein units (uncrosslinked, middle of chain) [periplasm]
   Genes: WP_088352721.1

9. Murein crosslinking transpeptidase 1A:(A2pm->D-ala) (periplasm) (MCTP2App)
   Three linked disacharide pentapeptide murein units (uncrosslinked, middle of chain) -> 2 D-Alanine + Three disacharide linked murein units (pentapeptide crosslinked tetrapeptide (A2pm->D-ala) tetrapeptide corsslinked tetrapeptide (A2pm->D-ala)) (middle of chain)  (periplasm)
   Genes: WP_088352721.1 or WP_088354877.1

10. Murein D,D-carboxypeptidase (murein5px4px4p) (periplasm) (MDDCP2pp), EC 3.4.16.4
   H2O + Three disacharide linked murein units (pentapeptide crosslinked tetrapeptide (A2pm->D-ala) tetrapeptide corsslinked tetrapeptide (A2pm->D-ala)) (middle of chain) -> D-Alanine + Three disacharide linked murein units (tetrapeptide crosslinked tetrapeptide (A2pm->D-ala) & tetrapeptide corsslinked tetrapeptide (A2pm->D-ala)) (middle of chain)  (periplasm)

Genes: WP_088353258.1, WP_088352721.1, WP_088354877.1, WP_088354528.1